Organism: [Actinomadura] parvosata subsp. kistnae. Proteins placed by automatic annotation (unreviewed entries).

Sub-pathway: isopentenyl diphosphate from 1-deoxy-D-xylulose 5-phosphate
Step 1 of 6: 1-deoxy-D-xylulose-5-phosphate reductoisomerase (EC 1.1.1.267). Genes: dxr (BKM31_34955, A0A1V0A740)
  2-C-methyl-D-erythritol 4-phosphate + NADP(+) = 1-deoxy-D-xylulose 5-phosphate + NADPH + H(+) [RHEA:13717]
Step 3 of 6: 4-(cytidine 5'-diphospho)-2-C-methyl-D-erythritol kinase (EC 2.7.1.148). Genes: ispE (BKM31_50780, A0A1V0AEQ9)
  4-CDP-2-C-methyl-D-erythritol + ATP = 4-CDP-2-C-methyl-D-erythritol 2-phosphate + ADP + H(+) [RHEA:18437]
Step 4 of 6: 2-C-methyl-D-erythritol 2,4-cyclodiphosphate synthase (EC 4.6.1.12). Genes: ispF (BKM31_41140, A0A1V0A9Z3)
  4-CDP-2-C-methyl-D-erythritol 2-phosphate = 2-C-methyl-D-erythritol 2,4-cyclic diphosphate + CMP [RHEA:23864]
Step 5 of 6: (E)-4-hydroxy-3-methylbut-2-enyl-diphosphate synthase (flavodoxin) (EC 1.17.7.3). Genes: ispG (BKM31_34950, A0A1V0A6Z4)
  (2E)-4-hydroxy-3-methylbut-2-enyl diphosphate + oxidized [flavodoxin] + H2O + 2 H(+) = 2-C-methyl-D-erythritol 2,4-cyclic diphosphate + reduced [flavodoxin] [RHEA:43604]
Step 6 of 6: 4-hydroxy-3-methylbut-2-enyl diphosphate reductase (EC 1.17.7.4). Genes: ispH (BKM31_47440, A0A1V0AD46), ispH (BKM31_51435, A0A1V0AEX5)
  dimethylallyl diphosphate + 2 oxidized [2Fe-2S]-[ferredoxin] + H2O = (2E)-4-hydroxy-3-methylbut-2-enyl diphosphate + 2 reduced [2Fe-2S]-[ferredoxin] + 2 H(+) [RHEA:24825]
  isopentenyl diphosphate + 2 oxidized [2Fe-2S]-[ferredoxin] + H2O = (2E)-4-hydroxy-3-methylbut-2-enyl diphosphate + 2 reduced [2Fe-2S]-[ferredoxin] + 2 H(+) [RHEA:24488]

Pathway: isopentenyl diphosphate biosynthesis via DXP pathway (isoprenoid biosynthesis) in [Actinomadura] parvosata subsp. kistnae.
